Organism: Solanum tuberosum
Source: MapMan bin assignment (PLAZA 5.0)

Genes assigned to this bin (5):
PGSC0003DMG400021651, LOC102604058, PGSC0003DMG400033885, LOC102600659, PGSC0003DMG400035945

MapMan bin: Enzyme classification > EC_4 lyases > EC_4.4 carbon-sulfur lyase
Identifier: 50.4.4
Parent bin: Enzyme classification > EC_4 lyases
